A KEGG organism pathway
Organism: Flavivirga eckloniae (Prokaryotes > Bacteria > Bacteroidota > Flavivirga)
The steps and any description are KEGG's general ones. This genome's genes are matched to them by orthology.

[Reactions]
  L-Methionine => S-Adenosyl-L-methionine. Orthophosphate + Diphosphate + S-Adenosyl-L-methionine <=> ATP + L-Methionine + H2O (R00177, EC 2.5.1.6). Catalysed by S-adenosylmethionine synthetase: C1H87_15370.
  cis-beta-D-Glucosyl-2-hydroxycinnamate => cis-2-Hydroxycinnamate. cis-beta-D-Glucosyl-2-hydroxycinnamate + H2O <=> cis-2-Hydroxycinnamate + D-Glucose (R04998, EC 3.2.1.21). Catalysed by beta-glucosidase: C1H87_21745, C1H87_21750, C1H87_03905, C1H87_03940, C1H87_05055, C1H87_08915, C1H87_14060, C1H87_18440, C1H87_18875; beta-glucosidase: C1H87_20430.

This pathway is Biosynthesis of various plant secondary metabolites - Flavivirga eckloniae.
KEGG pathway fek00999
Class: Metabolism > Biosynthesis of other secondary metabolites
